Protein biosynthesis > ribosome biogenesis > large ribosomal subunit (LSU) > LSU processome > pre-60S ribosomal subunit nuclear export > export factor (MRT4)
Sorghum bicolor, MapMan bin assignment (PLAZA 5.0)

Identifier: 17.1.2.2.2.6
Parent bin: Protein biosynthesis > ribosome biogenesis > large ribosomal subunit (LSU) > LSU processome > pre-60S ribosomal subunit nuclear export

Genes assigned to this bin (2):
- LOC110429537 (mRNA turnover protein 4 homolog)
- LOC8079964 (mRNA turnover protein 4 homolog)
